EMBL GEMs Facklamia miroungae ATCC BAA 466: Galactose metabolism
Organism: Facklamia miroungae ATCC BAA 466
4 reactions.
The model file names no subsystems; reactions are grouped by the subsystem or pathway that their identifiers have in BiGG, VMH, KEGG or MetaCyc, so a group may be only a fragment of its pathway.

1. Galactose 1 phosphate uridylyltransferase, EC 2.7.7.64
   Alpha-D-Galactose 1-phosphate + H+ + UTP <=> Diphosphate + UDPgalactose  (cytosol)

2. Raffinose galactohydrolase, EC 3.2.1.22
   H2O + Raffinose => D-Galactose + Sucrose  (cytosol)

3. Beta-glucuronidase (tryptophanyl)
   H2O + Tryptophanyl-beta-D-glucuronide => D-Glucuronate + H+ + L-Tryptophan  (cytosol)

4. Glucuronosyltransferase (tryptophanyl)
   L-Tryptophan + UDP-D-glucuronate <=> UDP + Tryptophanyl-beta-D-glucuronide  (cytosol)